# Peroxisome - Phasianus colchicus (Ring-necked pheasant)
KEGG pathway pcoc04146
Organism: Phasianus colchicus (Ring-necked pheasant) (Eukaryotes > Animals > Birds > Galliformes)
Derived from the reference map by orthology, which does not show that the pathway is active here.
Class: Cellular Processes > Transport and catabolism

[Interactions and regulation (reference wiring, genes placed by orthology)]
- PEX1 is linked to PEX6 (relation type not given).
- PEX6 is linked to PEX26 (relation type not given).
- PEX7 is linked to PEX5/PEX5L (relation type not given).
- PEX5/PEX5L is linked to PEX14 (relation type not given).
- PEX13 is linked to PEX14 (relation type not given).

[Genes]
- PEX16 (116229178): peroxisomal biogenesis factor 16 [K13335]
- PEX3 (116240785): peroxisomal biogenesis factor 3 [K13336]
- PEX19 (116238825): peroxisomal biogenesis factor 19 [K13337]
- ABCD3 (116243485): ATP-binding cassette sub-family D member 3 [K05677; EC 7.6.2.4]
- PEX1 (116243328): peroxisome biogenesis factor 1 isoform X1 [K13338; EC 3.6.4.-]
- PEX6 (116231534): peroxisome biogenesis factor 6 [K13339; EC 3.6.4.-]
- PEX26 (116226878): peroxisome assembly protein 26 isoform X1 [K13340]
- PEX7 (116240579): peroxisomal biogenesis factor 7 isoform X1 [K13341]
- PEX5 (116239979): peroxisomal biogenesis factor 5 isoform X1 [K13342]
- PEX5L (116243380): PEX5-related protein [K13342]
- PEX14 (116242540): peroxisomal membrane protein PEX14 [K13343]
- PEX13 (116230198): peroxisome biogenesis factor 13 [K13344]
- PEX12 (116228140): peroxisome assembly protein 12 [K13345]
- PEX10 (116242501): peroxisome biogenesis factor 10 [K13346; EC 2.3.2.27]
- PEX2 (116236251): peroxisome biogenesis factor 2 [K06664; EC 2.3.2.27, 2.3.2.36]
- MPV17 (116230668): protein Mpv17 [K13348]
- MPV17L2 (116235713): mpv17-like protein 2 [K13348]
- PXMP4 (116235131): peroxisomal membrane protein 4 [K13350]
- PEX11A (116225382): peroxisomal membrane protein 11A [K13351]
- PEX11B (116241301): peroxisomal membrane protein 11B-like [K13352]
- PEX11G (116235890): peroxisomal membrane protein 11C [K13353]
- SLC25A17 (116233380): peroxisomal membrane protein PMP34 [K13354]
- HACL1 (116227085): 2-hydroxyacyl-CoA lyase 1 [K12261; EC 4.1.2.63]
- AMACR (116238619): alpha-methylacyl-CoA racemase [K01796; EC 5.1.99.4]
- PHYH (116225440): phytanoyl-CoA dioxygenase, peroxisomal [K00477; EC 1.14.11.18]
- ACOX3 (116225770): peroxisomal acyl-coenzyme A oxidase 3 [K00232; EC 1.3.3.6]
- ACOX1 (116232601): peroxisomal acyl-coenzyme A oxidase 1 isoform X1 [K00232; EC 1.3.3.6]
- ACOX2 (116237336): peroxisomal acyl-coenzyme A oxidase 2 [K10214; EC 1.17.99.3]
- HSD17B4 (116234067): peroxisomal multifunctional enzyme type 2 isoform X1 [K12405; EC 1.1.1.-, 4.2.1.107, 4.2.1.119]
- SCP2 (116234866): non-specific lipid-transfer protein [K08764; EC 2.3.1.176]
- 116242919: acyl-coenzyme A amino acid N-acyltransferase 2-like [K00659; EC 2.3.1.65, 3.1.2.27, 3.1.2.2]
- EHHADH (116231030): peroxisomal bifunctional enzyme [K07514; EC 4.2.1.17, 1.1.1.35, 5.3.3.8]
- ACAA1 (116238246): 3-ketoacyl-CoA thiolase, peroxisomal [K07513; EC 2.3.1.16]
- DECR2 (116230281): LOW QUALITY PROTEIN: peroxisomal 2,4-dienoyl-CoA reductase [K13237; EC 1.3.1.124]
- ECH1 (116237782): delta(3,5)-Delta(2,4)-dienoyl-CoA isomerase, mitochondrial [K12663; EC 5.3.3.21]
- ABCD2 (116233862): ATP-binding cassette sub-family D member 2 [K05676; EC 7.6.2.4]
- ABCD4 (116229394): ATP-binding cassette sub-family D member 4 isoform X1 [K05678; EC 7.6.2.8]
- SLC27A5 (116240050): bile acyl-CoA synthetase [K08746; EC 6.2.1.-, 6.2.1.3]
- ACSL4 (116229776): long-chain-fatty-acid--CoA ligase 4 isoform X1 [K01897; EC 6.2.1.3]
- ACSL3 (116230928): long-chain-fatty-acid--CoA ligase 3 [K01897; EC 6.2.1.3]
- ACSL5 (116231618): long-chain-fatty-acid--CoA ligase 5 [K01897; EC 6.2.1.3]
- ACSL6 (116232228): long-chain-fatty-acid--CoA ligase 6 isoform X1 [K01897; EC 6.2.1.3]
- ACSL1 (116237987): long-chain-fatty-acid--CoA ligase 1 [K01897; EC 6.2.1.3]
- PECR (116227344): peroxisomal trans-2-enoyl-CoA reductase [K07753; EC 1.3.1.38]
- ECI2 (116226421): enoyl-CoA delta isomerase 2, mitochondrial isoform X1 [K13239; EC 5.3.3.8]
- NUDT7 (116243663): peroxisomal coenzyme A diphosphatase NUDT7 isoform X1 [K17879; EC 3.6.1.77]
- NUDT12 (116229798): peroxisomal NADH pyrophosphatase NUDT12 [K03426; EC 3.6.1.22]
- NUDT13 (116235057): nucleoside diphosphate-linked moiety X motif 13 [K03426; EC 3.6.1.22]
- NUDT19 (116243908): nucleoside diphosphate-linked moiety X motif 19 [K13355; EC 3.6.1.77]
- ACOT8 (116225686): acyl-coenzyme A thioesterase 8 [K11992; EC 3.1.2.27]
- CRAT (116234226): carnitine O-acetyltransferase isoform X1 [K00624; EC 2.3.1.7]
- CROT (116243189): peroxisomal carnitine O-octanoyltransferase [K05940; EC 2.3.1.137]
- MLYCD (116244048): malonyl-CoA decarboxylase, mitochondrial [K01578; EC 4.1.1.9]
- GNPAT (116242629): dihydroxyacetone phosphate acyltransferase isoform X1 [K00649; EC 2.3.1.42]
- AGPS (116234057): alkyldihydroxyacetonephosphate synthase, peroxisomal isoform X1 [K00803; EC 2.5.1.26]
- FAR2 (116237227): fatty acyl-CoA reductase 2 [K13356; EC 1.2.1.84]
- FAR1 (116243036): fatty acyl-CoA reductase 1 [K13356; EC 1.2.1.84]
- MVK (116228542): mevalonate kinase [K00869; EC 2.7.1.36]
- PMVK (116237324): phosphomevalonate kinase [K13273; EC 2.7.4.2]
- AGXT (116230986): serine--pyruvate aminotransferase [K00830; EC 2.6.1.44, 2.6.1.45, 2.6.1.51]
- DAO (116228552): D-amino-acid oxidase isoform X1 [K00273; EC 1.4.3.3]
- DDO (116240694): D-aspartate oxidase [K00272; EC 1.4.3.1]
- IDH2 (116225520): isocitrate dehydrogenase [NADP], mitochondrial [K00031; EC 1.1.1.42]
- IDH1 (116234032): isocitrate dehydrogenase [NADP] cytoplasmic [K00031; EC 1.1.1.42]
- PAOX (116234771): peroxisomal N(1)-acetyl-spermine/spermidine oxidase isoform X1 [K00308; EC 1.5.3.13]
- PIPOX (116228047): peroxisomal sarcosine oxidase [K00306; EC 1.5.3.1, 1.5.3.7]
- HMGCL (116229929): hydroxymethylglutaryl-CoA lyase, mitochondrial isoform X1 [K01640; EC 4.1.3.4]
- HMGCLL1 (116240538): 3-hydroxymethyl-3-methylglutaryl-CoA lyase, cytoplasmic isoform X1 [K01640; EC 4.1.3.4]
- HAO1 (116231869): hydroxyacid oxidase 1 [K11517; EC 1.1.3.15]
- HAO2 (116242378): hydroxyacid oxidase 2 [K11517; EC 1.1.3.15]
- CAT (116229105): catalase [K03781; EC 1.11.1.6]
- SOD1 (116242078): superoxide dismutase [Cu-Zn] isoform X1 [K04565; EC 1.15.1.1]
- SOD2 (116241935): superoxide dismutase [Mn], mitochondrial [K04564; EC 1.15.1.1]
- NOS2 (116227904): nitric oxide synthase, inducible [K13241; EC 1.14.13.39]
- PRDX1 (116234153): peroxiredoxin-1 [K13279; EC 1.11.1.24]
- EPHX2 (116235639): bifunctional epoxide hydrolase 2 [K08726; EC 3.3.2.10, 3.1.3.76]
- GSTK1 (116240011): glutathione S-transferase kappa 1 [K13299; EC 2.5.1.18]
- XDH (116235286): xanthine dehydrogenase/oxidase isoform X1 [K00106; EC 1.17.1.4, 1.17.3.2]
- 116235181: dehydrogenase/reductase SDR family member 4-like [K11147; EC 1.1.-.-]
